L-valine biosynthesis in Mycobacterium intracellulare ATCC 13950

Class: Amino-acid biosynthesis. Proteins placed by automatic annotation (unreviewed entries).

Sub-pathway: L-valine from pyruvate
Step 1 of 4: acetolactate synthase (EC 2.2.1.6). Genes: OCU_36300 (H8II42), OCU_36740 (H8IJ42), OCU_36750 (H8IJ43), OCU_50250 (H8IKF8), OCU_27140 (H8IMV5), OCU_05610 (H8IP74), OCU_42910 (H8IQV4), OCU_48430 (H8IX70)
  2 pyruvate + H(+) = (2S)-2-acetolactate + CO2 [RHEA:25249]
Step 2 of 4: ketol-acid reductoisomerase (NADP(+)) (EC 1.1.1.86); ketol-acid reductoisomerase [NAD(P)(+)] (EC 1.1.1.383). Genes: ilvC (OCU_36730, H8IJ41)
  (2R)-2,3-dihydroxy-3-methylbutanoate + NADP(+) = (2S)-2-acetolactate + NADPH + H(+) [RHEA:22068]
  (2R,3R)-2,3-dihydroxy-3-methylpentanoate + NADP(+) = (S)-2-ethyl-2-hydroxy-3-oxobutanoate + NADPH + H(+) [RHEA:13493]
Step 3 of 4: dihydroxy-acid dehydratase (EC 4.2.1.9). Genes: ilvD (OCU_49020, H8IIA8)
  (2R)-2,3-dihydroxy-3-methylbutanoate = 3-methyl-2-oxobutanoate + H2O [RHEA:24809]
  (2R,3R)-2,3-dihydroxy-3-methylpentanoate = (S)-3-methyl-2-oxopentanoate + H2O [RHEA:27694]
Step 4 of 4: branched-chain-amino-acid transaminase (EC 2.6.1.42). Genes: OCU_22500 (H8IVQ1)
  L-valine + 2-oxoglutarate = 3-methyl-2-oxobutanoate + L-glutamate [RHEA:24813]
  L-isoleucine + 2-oxoglutarate = (S)-3-methyl-2-oxopentanoate + L-glutamate [RHEA:24801]
  L-leucine + 2-oxoglutarate = 4-methyl-2-oxopentanoate + L-glutamate [RHEA:18321]
